Pathway: C5-Branched dibasic acid metabolism - Vitreoscilla filiformis
KEGG pathway vff00660
Organism: Vitreoscilla filiformis (Prokaryotes > Bacteria > Betaproteobacteria > Vitreoscilla)
Genes are placed on KEGG's reference pathway by orthology. The organism may not use every step.
Class: Metabolism > Carbohydrate metabolism

## Isoleucine biosynthesis, pyruvate => 2-oxobutanoate (module M00535, partly present)
1. Pyruvate => (R)-2-Methylmalate. Reaction R07399. No gene is listed for this step.
2. (R)-2-Methylmalate <=> 2-Methylmaleate. (R)-2-Methylmalate <=> 2-Methylmaleate + H2O (R03896, EC 4.2.1.35). Catalysed by 3-isopropylmalate/(R)-2-methylmalate dehydratase large subunit: VITFI_CDS2939; 3-isopropylmalate/(R)-2-methylmalate dehydratase small subunit: VITFI_CDS2938.
3. 2-Methylmaleate <=> D-erythro-3-Methylmalate. 2-Methylmaleate + H2O <=> D-erythro-3-Methylmalate (R03898, EC 4.2.1.35). Catalysed by 3-isopropylmalate/(R)-2-methylmalate dehydratase large subunit: VITFI_CDS2939; 3-isopropylmalate/(R)-2-methylmalate dehydratase small subunit: VITFI_CDS2938.
4. D-erythro-3-Methylmalate <=> 2-Oxobutanoate. 2-Oxobutanoate + CO2 + NADH + H+ <=> D-erythro-3-Methylmalate + NAD+ (R00994, EC 1.1.1.85). Catalysed by 3-isopropylmalate dehydrogenase: VITFI_CDS2937.

## Further reactions
Pyruvate => Parapyruvate. Parapyruvate <=> 2 Pyruvate (R00008, EC 4.1.3.17). Catalysed by 4-hydroxy-4-methyl-2-oxoglutarate aldolase: VITFI_CDS3221.
Pyruvate => (S)-2-Acetolactate. (S)-2-Acetolactate + CO2 <=> 2 Pyruvate (R00226, EC 2.2.1.6). Catalysed by acetolactate synthase I/II/III large subunit: VITFI_CDS2485, VITFI_CDS3044; acetolactate synthase I/III small subunit: VITFI_CDS2486.
Itaconate <=> Itaconyl-CoA. ATP + Itaconate + CoA <=> ADP + Orthophosphate + Itaconyl-CoA (R02404, EC 6.2.1.5). Catalysed by succinyl-CoA synthetase alpha subunit: VITFI_CDS0746; succinyl-CoA synthetase beta subunit: VITFI_CDS0747.
